Organism: Methylobacter S3L5C, genome GCF_022788635.1 (Gammaproteobacteria); 9 of 12 orthologous groups of one pathway present.

- AtpA, FoF1-type ATP synthase, alpha subunit (COG0056; EC 7.1.2.2): KKZ03_RS05410 (WP_243220518.1, 513 aa), KKZ03_RS12220 (WP_243217123.1, 497 aa)
  ATP + H2O + 4 H(+)(in) = ADP + phosphate + 5 H(+)(out)
- AtpD, FoF1-type ATP synthase, beta subunit (COG0055; EC 7.1.2.2): KKZ03_RS05420 (WP_243220520.1, 460 aa), KKZ03_RS12190 (WP_243217117.1, 463 aa)
  ATP + H2O + 4 H(+)(in) = ADP + phosphate + 5 H(+)(out)
- AtpG, FoF1-type ATP synthase, gamma subunit (COG0224; EC 7.1.2.2): KKZ03_RS05415 (WP_243220519.1, 287 aa), KKZ03_RS12225 (WP_243217124.1, 282 aa)
  ATP + H2O + 4 H(+)(in) = ADP + phosphate + 5 H(+)(out)
- AtpH, FoF1-type ATP synthase, delta subunit (COG0712; EC 7.1.2.2): KKZ03_RS05405 (WP_243220517.1, 177 aa)
  ATP + H2O + 4 H(+)(in) = ADP + phosphate + 5 H(+)(out)
- AtpC, FoF1-type ATP synthase, epsilon subunit (COG0355; EC 7.1.2.2): KKZ03_RS05425 (WP_243220521.1, 140 aa), KKZ03_RS12195 (WP_243217118.1, 136 aa)
  ATP + H2O + 4 H(+)(in) = ADP + phosphate + 5 H(+)(out)
- AtpB, FoF1-type ATP synthase, membrane subunit a (COG0356; EC 7.1.2.2): KKZ03_RS05390 (WP_243220515.1, 258 aa), KKZ03_RS12205 (WP_243217120.1, 221 aa)
  ATP + H2O + 4 H(+)(in) = ADP + phosphate + 5 H(+)(out)
- AtpF, FoF1-type ATP synthase, membrane subunit b or b' (COG0711; EC 7.1.2.2): KKZ03_RS05400 (WP_243220516.1, 157 aa), KKZ03_RS12215 (WP_243217122.1, 249 aa)
  ATP + H2O + 4 H(+)(in) = ADP + phosphate + 5 H(+)(out)
- AtpE, FoF1-type ATP synthase, membrane subunit c/Archaeal/vacuolar-type H+-ATPase, subunit K (COG0636; EC 7.1.2.2): KKZ03_RS12210 (WP_243217121.1, 88 aa)
  ATP + H2O + 4 H(+)(in) = ADP + phosphate + 5 H(+)(out)
- AtpI, FoF1-type ATP synthase accessory protein AtpI (COG3312; EC 7.1.2.2): KKZ03_RS05385 (WP_243220514.1, 119 aa)
  ATP + H2O + 4 H(+)(in) = ADP + phosphate + 5 H(+)(out)
Not found in this genome: AtpZ (COG5336), Atp1 (COG5756), AtpR (COG5757)

Pathway or system: FoF1-type ATP synthase.
